IMP biosynthesis via de novo pathway in Bifidobacterium tissieri

Class: Purine metabolism. Proteins placed by automatic annotation (unreviewed entries).

Sub-pathway: IMP from 5-formamido-1-(5-phospho-D-ribosyl)imidazole-4-carboxamide
Step 1 of 1: IMP cyclohydrolase (EC 3.5.4.10); phosphoribosylaminoimidazolecarboxamide formyltransferase (EC 2.1.2.3). Genes: purH (BTIS_1641, A0A261FCV7)
  IMP + H2O = 5-formamido-1-(5-phospho-D-ribosyl)imidazole-4-carboxamide [RHEA:18445]
  (6R)-10-formyltetrahydrofolate + 5-amino-1-(5-phospho-beta-D-ribosyl)imidazole-4-carboxamide = 5-formamido-1-(5-phospho-D-ribosyl)imidazole-4-carboxamide + (6S)-5,6,7,8-tetrahydrofolate [RHEA:22192]

Sub-pathway: N(1)-(5-phospho-D-ribosyl)glycinamide from 5-phospho-alpha-D-ribose 1-diphosphate
Step 1 of 2: amidophosphoribosyltransferase (EC 2.4.2.14). Genes: purF (BTIS_0224, A0A261FIT9)
  5-phospho-beta-D-ribosylamine + L-glutamate + diphosphate = 5-phospho-alpha-D-ribose 1-diphosphate + L-glutamine + H2O [RHEA:14905]
Step 2 of 2: phosphoribosylamine--glycine ligase (EC 6.3.4.13). Genes: purD (BTIS_0226, A0A261FJC4)
  5-phospho-beta-D-ribosylamine + glycine + ATP = N(1)-(5-phospho-beta-D-ribosyl)glycinamide + ADP + phosphate + H(+) [RHEA:17453]

Sub-pathway: N(2)-formyl-N(1)-(5-phospho-D-ribosyl)glycinamide from N(1)-(5-phospho-D-ribosyl)glycinamide (formate route)
Step 1 of 1: phosphoribosylglycinamide formyltransferase 2 (EC 6.3.1.21). Genes: purT (BTIS_0210, A0A261FIT0)
  N(1)-(5-phospho-beta-D-ribosyl)glycinamide + formate + ATP = N(2)-formyl-N(1)-(5-phospho-beta-D-ribosyl)glycinamide + ADP + phosphate + H(+) [RHEA:24829]

Sub-pathway: 5-amino-1-(5-phospho-D-ribosyl)imidazole from N(2)-formyl-N(1)-(5-phospho-D-ribosyl)glycinamide
Step 2 of 2: phosphoribosylformylglycinamidine cyclo-ligase (EC 6.3.3.1). Genes: purM (BTIS_0225, A0A261FIU3)
  2-formamido-N(1)-(5-O-phospho-beta-D-ribosyl)acetamidine + ATP = 5-amino-1-(5-phospho-beta-D-ribosyl)imidazole + ADP + phosphate + H(+) [RHEA:23032]

Sub-pathway: 5-amino-1-(5-phospho-D-ribosyl)imidazole-4-carboxylate from 5-amino-1-(5-phospho-D-ribosyl)imidazole (N5-CAIR route)
Step 1 of 2: 5-(carboxyamino)imidazole ribonucleotide synthase (EC 6.3.4.18). Genes: purK (BTIS_0297, A0A261FJ03)
  5-amino-1-(5-phospho-beta-D-ribosyl)imidazole + hydrogencarbonate + ATP = 5-carboxyamino-1-(5-phospho-D-ribosyl)imidazole + ADP + phosphate + 2 H(+) [RHEA:19317]
Step 2 of 2: 5-(carboxyamino)imidazole ribonucleotide mutase (EC 5.4.99.18). Genes: purE (BTIS_0298, A0A261FJF9)
  5-carboxyamino-1-(5-phospho-D-ribosyl)imidazole + H(+) = 5-amino-1-(5-phospho-D-ribosyl)imidazole-4-carboxylate [RHEA:13193]

Sub-pathway: 5-amino-1-(5-phospho-D-ribosyl)imidazole-4-carboxamide from 5-amino-1-(5-phospho-D-ribosyl)imidazole-4-carboxylate
Step 1 of 2: phosphoribosylaminoimidazolesuccinocarboxamide synthase (EC 6.3.2.6). Genes: purC (BTIS_0798, A0A261FH17), purC (BTIS_0211, A0A261FJ21)
  5-amino-1-(5-phospho-D-ribosyl)imidazole-4-carboxylate + L-aspartate + ATP = (2S)-2-[5-amino-1-(5-phospho-beta-D-ribosyl)imidazole-4-carboxamido]succinate + ADP + phosphate + 2 H(+) [RHEA:22628]
